16bestgem Pythium ultimum: phosphatidylcholine biosynthesis V
Organism: Globisporangium ultimum
3 reactions and 2 genes.

1. LMTase
   S-adenosyl-L-methionine + a phosphatidylethanolamine => a phosphatidyl-N-methylethanolamine + S-adenosyl-L-homocysteine + H+  (cytosol)
   Genes: PYU1_T007986

2. phosphatidyl-N-methylethanolamine N-methyltransferase
   S-adenosyl-L-methionine + a phosphatidyl-N-methylethanolamine => a phosphatidyl-N-dimethylethanolamine + H+ + S-adenosyl-L-homocysteine  (cytosol)
   Genes: PYU1_T001116

3. phosphatidyl-N-methylethanolamine N-methyltransferase
   S-adenosyl-L-methionine + a phosphatidyl-N-dimethylethanolamine => a phosphatidylcholine + S-adenosyl-L-homocysteine + H+  (cytosol)
   Genes: PYU1_T001116

Genes: PYU1_T007986, PYU1_T001116